Sec pathway in Candidatus Methanoplasma termitum MpT1

Genome GCF_000800805.1 (Thermoplasmatota); 4 of 9 orthologous groups present.

- SecY, Preprotein translocase subunit SecY (COG0201): Mpt1_RS04635 (WP_048112633.1, 512 aa)
- Srp, Signal recognition particle GTPase Srp/Ffh (COG0541): Mpt1_RS02455 (WP_048111775.1, 450 aa)
- FtsY, Signal recognition particle GTPase FtsY (COG0552): Mpt1_RS07835 (WP_082007297.1, 566 aa)
- Oxa1, Archaeal membrane insertase Oxa1/YidC (COG1422): Mpt1_RS04630 (WP_238603096.1, 265 aa)
Not found in this genome: SecA (COG0653), SecB (COG1952), SecE (COG0690), SecG (COG1314), YidC (COG0706)
